Cell cycle organisation > mitosis and meiosis > chromatin condensation > condensin I complex > component CAP-G
Selaginella moellendorffii, MapMan bin assignment (PLAZA 5.0)

Identifier: 13.3.1.2.2
Parent bin: Cell cycle organisation > mitosis and meiosis > chromatin condensation > condensin I complex

Genes assigned to this bin (1):
- SMO367G0263
